Arachidonic acid metabolism in Caldicellulosiruptor kristjanssonii (strain ATCC 700853 / DSM 12137 / I77R1B)
Subsystem of Path2Models BMID000000140895, a genome-scale metabolic model of Caldicellulosiruptor kristjanssonii (strain ATCC 700853 / DSM 12137 / I77R1B). It holds 1 reaction and 1 gene.
The model assigns no subsystems; reactions are grouped by the KEGG pathway of their KEGG reaction, so a group may be only a fragment of its pathway. Arrows are two-way because the pipeline did not curate directions.

1. R05055, EC 2.3.2.-, 2.3.2.2, 3.4.13.19, 3.4.14.6
   H2O + leukotriene D4 <-> leukotriene E4(1-) + glycine  (intracellular)
   Genes: MetaCyc_GI3P_1133_MONOMER
   KEGG R05055